Organism: Sequoiadendron giganteum
Source: MapMan bin assignment (PLAZA 5.0)

Genes assigned to this bin (1):
- SEGI_35347

MapMan bin: RNA processing > pre-mRNA splicing > spliceosome-associated non-snRNP MOS4-associated complex (MAC) > associated components > component Bud31
Identifier: 16.2.5.2.9
Parent bin: RNA processing > pre-mRNA splicing > spliceosome-associated non-snRNP MOS4-associated complex (MAC) > associated components
